Valine, leucine and isoleucine degradation in Streptomyces qinglanensis CGMCC 4 6825
Subsystem of EMBL GEMs Streptomyces qinglanensis CGMCC 4 6825, a genome-scale metabolic model of Streptomyces qinglanensis CGMCC 4 6825. It holds 4 reactions and 3 genes.
The model file names no subsystems; reactions are grouped by the subsystem or pathway that their identifiers have in BiGG, VMH, KEGG or MetaCyc, so a group may be only a fragment of its pathway.

- H2O + 2-Methylprop-2-enoyl-CoA => (S)-3-Hydroxyisobutyryl-CoA in the cytosol. 3-hydroxyacyl-CoA dehydratase (3-hydroxyisobutyryl-CoA) (mitochondria) (EC 4.2.1.17), no gene assigned.
- H2O + Trans-2-Methylbut-2-enoyl-CoA <=> (S)-3-Hydroxy-2-methylbutyryl-CoA in the cytosol. 2 Methylprop 2 enoyl CoA  2 Methylbut 2 enoyl CoA (EC 4.2.1.17), encoded by WP_075002209.1.
- NAD+ + (S)-3-Hydroxy-2-methylbutyryl-CoA <=> H+ + NADH + 2-Methyl-3-acetoacetyl-CoA in the cytosol. 3 hydroxyacyl CoA dehydrogenase  2 Methylacetoacetyl CoA (EC 1.1.1.35), no gene assigned.
- CoA + 2-Methyl-3-acetoacetyl-CoA => Acetyl-CoA + Propanoyl-CoA in the cytosol. 2-Methylacetyl-CoA thiolase (EC 2.3.1.9), encoded by WP_075000798.1 or WP_075002295.1.

Genes: WP_075002209.1, WP_075000798.1, WP_075002295.1